Protein ubiquitination in Lachancea fermentati

Class: Protein modification. Proteins placed by automatic annotation (unreviewed entries).

Other members. Genes: LAFE_0A06612G (A0A1G4M6X9), LAFE_0A06634G (A0A1G4M742), LAFE_0A07976G (A0A1G4M7C6), LAFE_0B03554G (A0A1G4M7Q4), LAFE_0B09296G (A0A1G4M8C0), LAFE_0C01552G (A0A1G4M922), LAFE_0D04082G (A0A1G4MB68), LAFE_0D05138G (A0A1G4MBI3), LAFE_0D07272G (A0A1G4MBP9), LAFE_0E01420G (A0A1G4MCB3), LAFE_0E08218G (A0A1G4MD68), LAFE_0F13850G (A0A1G4MG22), LAFE_0G15544G (A0A1G4MIL9), LAFE_0G18360G (A0A1G4MIT0), LAFE_0H14774G (A0A1G4MKW1)
